Pathway: Glycerophospholipid metabolism - Rhizosphaericola mali
KEGG pathway arac00564
Organism: Rhizosphaericola mali (Prokaryotes > Bacteria > Bacteroidota > Rhizosphaericola)
Genes are placed on KEGG's reference pathway by orthology. The organism may not use every step.
Class: Metabolism > Lipid metabolism

[Phosphatidylethanolamine (PE) biosynthesis, PA => PS => PE (module M00093, complete in this genome)]
1. Phosphatidate => CDP-diacylglycerol. CTP + Phosphatidate <=> Diphosphate + CDP-diacylglycerol (R01799, EC 2.7.7.41). Catalysed by phosphatidate cytidylyltransferase: E0W69_015845.
2. CDP-diacylglycerol => Phosphatidylserine. CDP-diacylglycerol + L-Serine <=> CMP + Phosphatidylserine (R01800, EC 2.7.8.8). Catalysed by CDP-diacylglycerol---serine O-phosphatidyltransferase: E0W69_017905.
3. Phosphatidylserine => Phosphatidylethanolamine. Phosphatidylserine <=> Phosphatidylethanolamine + CO2 (R02055, EC 4.1.1.65). Catalysed by phosphatidylserine decarboxylase: E0W69_015840.

[Further reactions]
  1,2-Diacyl-sn-glycerol => Phosphatidate. ATP + 1,2-Diacyl-sn-glycerol <=> ADP + Phosphatidate (R02240, EC 2.7.1.107). Catalysed by diacylglycerol kinase (ATP): E0W69_005810; diacylglycerol kinase (ATP): E0W69_018145.
  Phosphatidylcholine => Choline phosphate + 1,2-Diacyl-sn-glycerol. Phosphatidylcholine + H2O <=> 1,2-Diacyl-sn-glycerol + Choline phosphate (R01312, EC 3.1.4.3). Catalysed by phospholipase C: E0W69_003370, E0W69_014505.
  Phosphatidylcholine => 1-Acyl-sn-glycero-3-phosphocholine. Phosphatidylcholine + H2O <=> 1-Acyl-sn-glycero-3-phosphocholine + Fatty acid (R01315, EC 3.1.1.4). Catalysed by phospholipase A1/A2: E0W69_002895.
  Phosphatidylcholine => 2-Acyl-sn-glycero-3-phosphocholine. Phosphatidylcholine + H2O <=> 2-Acyl-sn-glycero-3-phosphocholine + Fatty acid (R01316, EC 3.1.1.32). Catalysed by phospholipase A1/A2: E0W69_002895.
  sn-Glycero-3-phosphocholine => sn-Glycerol 3-phosphate + Choline. sn-Glycero-3-phosphocholine + H2O <=> Choline + sn-Glycerol 3-phosphate (R01030, EC 3.1.4.46). Catalysed by glycerophosphoryl diester phosphodiesterase: E0W69_016545, E0W69_014655.
  sn-Glycerol 3-phosphate <=> Glycerone phosphate. sn-Glycerol 3-phosphate + NAD+ <=> Glycerone phosphate + NADH + H+ (R00842, EC 1.1.1.94). Catalysed by glycerol-3-phosphate dehydrogenase (NAD(P)+): E0W69_011090.
  1-Acyl-sn-glycerol 3-phosphate => Phosphatidate. Phosphatidate + CoA <=> 1-Acyl-sn-glycerol 3-phosphate + Acyl-CoA (R02241, EC 2.3.1.51). Catalysed by 1-acyl-sn-glycerol-3-phosphate acyltransferase: E0W69_019945, E0W69_001740.
  sn-Glycerol 3-phosphate <=> Glycerone phosphate. sn-Glycerol 3-phosphate + NADP+ <=> Glycerone phosphate + NADPH + H+ (R00844, EC 1.1.1.94). Catalysed by glycerol-3-phosphate dehydrogenase (NAD(P)+): E0W69_011090.
  sn-Glycerol 3-phosphate <=> Glycerone phosphate. sn-Glycerol 3-phosphate + FAD <=> Glycerone phosphate + FADH2 (R00848, EC 1.1.5.3). Catalysed by glycerol-3-phosphate dehydrogenase: E0W69_018055.
  sn-Glycerol 3-phosphate => 1-Acyl-sn-glycerol 3-phosphate. Acyl phosphate + sn-Glycerol 3-phosphate <=> 1-Acyl-sn-glycerol 3-phosphate + Orthophosphate (R12241, EC 2.3.1.275). Catalysed by acyl phosphate:glycerol-3-phosphate acyltransferase: plsY (E0W69_017780).
  Phosphatidylserine => 2-Acyl-sn-glycero-3-phosphoserine. Phosphatidylserine + H2O <=> 2-Acyl-sn-glycero-3-phosphoserine + Fatty acid (R04034, EC 3.1.1.32). Catalysed by phospholipase A1/A2: E0W69_002895.
  Phosphatidylethanolamine => Ethanolamine phosphate + 1,2-Diacyl-sn-glycerol. Phosphatidylethanolamine + H2O <=> 1,2-Diacyl-sn-glycerol + Ethanolamine phosphate (R02052, EC 3.1.4.3). Catalysed by phospholipase C: E0W69_003370, E0W69_014505.
  Ethanolamine <=> Acetaldehyde. Ethanolamine <=> Acetaldehyde + Ammonia (R00749, EC 4.3.1.7). Catalysed by ethanolamine ammonia-lyase large subunit: E0W69_003355; ethanolamine ammonia-lyase small subunit: E0W69_003360.
  Phosphatidylethanolamine => 1-Acyl-sn-glycero-3-phosphoethanolamine. Phosphatidylethanolamine + H2O <=> 1-Acyl-sn-glycero-3-phosphoethanolamine + Fatty acid (R02053, EC 3.1.1.4). Catalysed by phospholipase A1/A2: E0W69_002895.
  sn-Glycero-3-phosphoethanolamine => Ethanolamine + sn-Glycerol 3-phosphate. sn-Glycero-3-phosphoethanolamine + H2O <=> Ethanolamine + sn-Glycerol 3-phosphate (R01470, EC 3.1.4.46). Catalysed by glycerophosphoryl diester phosphodiesterase: E0W69_016545, E0W69_014655.
  Phosphatidylethanolamine => 2-Acyl-sn-glycero-3-phosphoethanolamine. Phosphatidylethanolamine + H2O <=> 2-Acyl-sn-glycero-3-phosphoethanolamine + Fatty acid (R02054, EC 3.1.1.32). Catalysed by phospholipase A1/A2: E0W69_002895.
  Phosphatidylglycerophosphate => Phosphatidylglycerol. Phosphatidylglycerophosphate + H2O <=> Phosphatidylglycerol + Orthophosphate (R02029, EC 3.1.3.27). Catalysed by phosphatidylglycerophosphatase A: E0W69_001860.
  Phosphatidylglycerol => 1,2-Diacyl-sn-glycerol + 1,2-Diacyl-sn-glycerol. Phosphatidylglycerol + H2O <=> 1,2-Diacyl-sn-glycerol + sn-Glycerol 3-phosphate (R02027, EC 3.1.4.3). Catalysed by phospholipase C: E0W69_003370, E0W69_014505.
  Phosphatidylglycerol => Cardiolipin. 2 Phosphatidylglycerol <=> Cardiolipin + Glycerol (R07390, EC 2.7.8.-). Catalysed by cardiolipin synthase A/B: cls (E0W69_015215).

[Modules complete in this genome]
  Phosphatidylethanolamine (PE) biosynthesis, PA => PS => PE (M00093)
